A KEGG organism pathway
Organism: Desulfobaculum bizertense (Prokaryotes > Bacteria > Thermodesulfobacteriota > Desulfobaculum)
Derived from the reference map by orthology, which does not show that the pathway is active here.

## Reaction sequence 1
1) UMP <=> UDP. ATP + UMP <=> ADP + UDP (R00158, EC 2.7.4.22). Catalysed by uridylate kinase: pyrH (LWC08_08370).
2) UDP <=> UTP. ATP + UDP <=> ADP + UTP (R00156, EC 2.7.4.6). Catalysed by nucleoside-diphosphate kinase: ndk (LWC08_06145).
3) UTP => CTP. ATP + UTP + Ammonia <=> ADP + Orthophosphate + CTP (R00571, EC 6.3.4.2). Catalysed by CTP synthase: LWC08_04050. Alternatively: ATP + UTP + L-Glutamine + H2O <=> ADP + Orthophosphate + CTP + L-Glutamate (R00573, EC 6.3.4.2). Catalysed by CTP synthase: LWC08_04050.
4) CTP <=> CDP. ATP + CDP <=> ADP + CTP (R00570, EC 2.7.4.6). Catalysed by nucleoside-diphosphate kinase: ndk.

## Reaction sequence 2
1) L-Glutamine => Carbamoyl phosphate. 2 ATP + L-Glutamine + HCO3- + H2O <=> 2 ADP + Orthophosphate + L-Glutamate + Carbamoyl phosphate (R00575, EC 6.3.5.5). Catalysed by carbamoyl-phosphate synthase large subunit: carB (LWC08_08090); carbamoyl-phosphate synthase small subunit: carA (LWC08_05960).
2) Carbamoyl phosphate => N-Carbamoyl-L-aspartate. Carbamoyl phosphate + L-Aspartate <=> Orthophosphate + N-Carbamoyl-L-aspartate (R01397, EC 2.1.3.2). Catalysed by aspartate carbamoyltransferase catalytic subunit: LWC08_12135.
3) N-Carbamoyl-L-aspartate <=> (S)-Dihydroorotate. (S)-Dihydroorotate + H2O <=> N-Carbamoyl-L-aspartate (R01993, EC 3.5.2.3). Catalysed by dihydroorotase: LWC08_12130.
4) (S)-Dihydroorotate <=> Orotate. (S)-Dihydroorotate + NAD+ <=> Orotate + H+ + NADH (R01869, EC 1.3.1.14). Catalysed by dihydroorotate dehydrogenase electron transfer subunit: LWC08_08045; dihydroorotate dehydrogenase (NAD+) catalytic subunit: LWC08_08040.
5) Orotate + 5-Phospho-alpha-D-ribose 1-diphosphate <=> Orotidine 5'-phosphate. Orotidine 5'-phosphate + Diphosphate <=> Orotate + 5-Phospho-alpha-D-ribose 1-diphosphate (R01870, EC 2.4.2.10). Catalysed by orotate phosphoribosyltransferase: pyrE (LWC08_12195).
6) Orotidine 5'-phosphate => UMP. Orotidine 5'-phosphate <=> UMP + CO2 (R00965, EC 4.1.1.23). Catalysed by orotidine-5'-phosphate decarboxylase: pyrF (LWC08_07710).

## Reaction sequence 3
1) UDP => dUDP. dUDP + Thioredoxin disulfide + H2O <=> Thioredoxin + UDP (R02018, EC 1.17.4.1). Catalysed by ribonucleoside-diphosphate reductase alpha chain: LWC08_11545.
2) dUDP <=> dUTP. ATP + dUDP <=> ADP + dUTP (R02331, EC 2.7.4.6). Catalysed by nucleoside-diphosphate kinase: ndk.
3) dUTP => dUMP. dUTP + H2O <=> dUMP + Diphosphate (R02100, EC 3.6.1.23). Catalysed by dUTP diphosphatase: dut (LWC08_06095).
4) dUMP => dTMP. 5,10-Methylenetetrahydrofolate + dUMP + NADPH + H+ <=> Tetrahydrofolate + dTMP + NADP+ (R06613, EC 2.1.1.148). Catalysed by thymidylate synthase (FAD): thyX (LWC08_15060), thyX (LWC08_00140).
5) dTMP => dTDP. ATP + dTMP <=> ADP + dTDP (R02094, EC 2.7.4.9). Catalysed by dTMP kinase: tmk (LWC08_13615).
6) dTDP <=> dTTP. ATP + dTDP <=> ADP + dTTP (R02093, EC 2.7.4.6). Catalysed by nucleoside-diphosphate kinase: ndk.

## Reaction sequence 4
1) ADP => dADP. dADP + Thioredoxin disulfide + H2O <=> Thioredoxin + ADP (R02017, EC 1.17.4.1). Catalysed by ribonucleoside-diphosphate reductase alpha chain: LWC08_11545.
2) dADP => dATP. ATP + dADP <=> ADP + dATP (R01137, EC 2.7.4.6). Catalysed by nucleoside-diphosphate kinase: ndk.
3) New starting compound: GDP => dGDP. dGDP + Thioredoxin disulfide + H2O <=> GDP + Thioredoxin (R02019, EC 1.17.4.1). Catalysed by ribonucleoside-diphosphate reductase alpha chain: LWC08_11545.
4) dGDP => dGTP. ATP + dGDP <=> ADP + dGTP (R01857, EC 2.7.4.6). Catalysed by nucleoside-diphosphate kinase: ndk.
5) New starting compound: CDP => dCDP. dCDP + Thioredoxin disulfide + H2O <=> Thioredoxin + CDP (R02024, EC 1.17.4.1). Catalysed by ribonucleoside-diphosphate reductase alpha chain: LWC08_11545.
6) dCDP <=> dCTP. ATP + dCDP <=> ADP + dCTP (R02326, EC 2.7.4.6). Catalysed by nucleoside-diphosphate kinase: ndk.
7) New starting compound: UDP => dUDP. Reaction R02018 (LWC08_11545), as in step 1 of reaction sequence 3.
8) dUDP <=> dUTP. Reaction R02331 (ndk), as in step 2 of reaction sequence 3.

## Further reactions
* 5,6-Dihydrouracil <=> 3-Ureidopropionate. 5,6-Dihydrouracil + H2O <=> 3-Ureidopropionate (R02269, EC 3.5.2.2). Catalysed by dihydropyrimidinase: hydA (LWC08_13675).
* (R)-5,6-Dihydrothymine <=> (R)-3-Ureidoisobutyrate. (R)-5,6-Dihydrothymine + H2O <=> (R)-3-Ureidoisobutyrate (R03055, EC 3.5.2.2). Catalysed by dihydropyrimidinase: hydA.
* Uracil => UMP. UMP + Diphosphate <=> Uracil + 5-Phospho-alpha-D-ribose 1-diphosphate (R00966, EC 2.4.2.9). Catalysed by uracil phosphoribosyltransferase: upp (LWC08_00695); pyrimidine operon attenuation protein / uracil phosphoribosyltransferase: pyrR (LWC08_02575).
* UMP => Uridine. UMP + H2O <=> Uridine + Orthophosphate (R00963, EC 3.1.3.5). Catalysed by 5'/3'-nucleotidase: surE (LWC08_13625).
* dUMP => Deoxyuridine. dUMP + H2O <=> Deoxyuridine + Orthophosphate (R02102, EC 3.1.3.5). Catalysed by 5'/3'-nucleotidase: surE.
* dTMP => Thymidine. dTMP + H2O <=> Thymidine + Orthophosphate (R01569, EC 3.1.3.5). Catalysed by 5'/3'-nucleotidase: surE.
* dTTP => dTMP. dTTP + H2O <=> dTMP + Diphosphate (R11323, EC 3.6.1.9, 3.6.1.-). Catalysed by nucleoside triphosphate diphosphatase: mazG (LWC08_12020); nucleoside triphosphate pyrophosphatase: LWC08_00775.
* UTP => UMP. UTP + H2O <=> UMP + Diphosphate (R00662, EC 3.6.1.9, 3.6.1.-). Catalysed by nucleoside triphosphate diphosphatase: mazG; nucleoside triphosphate pyrophosphatase: LWC08_00775.
* UTP => dUTP. UTP + Formate <=> dUTP + CO2 + H2O (R11635, EC 1.1.98.6). Catalysed by ribonucleoside-triphosphate reductase (formate): LWC08_06340, LWC08_08770.
* CTP => CMP. CTP + H2O <=> CMP + Diphosphate (R00515, EC 3.6.1.9, 3.6.1.-). Catalysed by nucleoside triphosphate diphosphatase: mazG; nucleoside triphosphate pyrophosphatase: LWC08_00775.
* CMP => Cytidine. CMP + H2O <=> Cytidine + Orthophosphate (R00511, EC 3.1.3.5). Catalysed by 5'/3'-nucleotidase: surE.
* CMP <=> CDP. ATP + CMP <=> ADP + CDP (R00512, EC 2.7.4.25). Catalysed by CMP/dCMP kinase: cmk (LWC08_10820).
* dCMP => dUMP. dCMP + H2O <=> dUMP + Ammonia (R01663, EC 3.5.4.12). Catalysed by dCMP deaminase: LWC08_13250.
* dCMP => Deoxycytidine. dCMP + H2O <=> Deoxycytidine + Orthophosphate (R01664, EC 3.1.3.5). Catalysed by 5'/3'-nucleotidase: surE.
* dCMP <=> dCDP. ATP + dCMP <=> ADP + dCDP (R01665, EC 2.7.4.25). Catalysed by CMP/dCMP kinase: cmk.
* 2'-Deoxy-5-hydroxymethylcytidine-5'-diphosphate => 2'-Deoxy-5-hydroxymethylcytidine-5'-triphosphate. 2'-Deoxy-5-hydroxymethylcytidine-5'-diphosphate + ATP <=> 2'-Deoxy-5-hydroxymethylcytidine-5'-triphosphate + ADP (R00139, EC 2.7.4.6). Catalysed by nucleoside-diphosphate kinase: ndk.
* CTP => dCTP. CTP + Formate <=> dCTP + CO2 + H2O (R11636, EC 1.1.98.6). Catalysed by ribonucleoside-triphosphate reductase (formate): LWC08_06340, LWC08_08770.
* 3'-UMP => Uridine. 3'-UMP + H2O <=> Uridine + Orthophosphate (R01877, EC 3.1.3.6). Catalysed by 5'/3'-nucleotidase: surE.
* 3'-CMP => Cytidine. 3'-CMP + H2O <=> Cytidine + Orthophosphate (R02370, EC 3.1.3.6). Catalysed by 5'/3'-nucleotidase: surE.

The pathway described above: Pyrimidine metabolism - Desulfobaculum bizertense
KEGG pathway pbiz00240
Class: Metabolism > Nucleotide metabolism

## Modules complete in this genome
* Pyrimidine ribonucleotide biosynthesis, UMP => UDP/UTP,CDP/CTP (M00052)
